Organism: Geobacter pickeringii. Proteins placed by automatic annotation (unreviewed entries).

Sub-pathway: L-homocysteine from S-adenosyl-L-homocysteine
Step 1 of 1: adenosylhomocysteinase (EC 3.13.2.1). Genes: ahcY (GPICK_06225, A0A0B5B8Y5)
  S-adenosyl-L-homocysteine + H2O = L-homocysteine + adenosine [RHEA:21708]

Pathway: L-homocysteine biosynthesis (amino-acid biosynthesis) in Geobacter pickeringii.
